Central Metabolism in Sphaerochaeta coccoides DSM 17374
Subsystem of EMBL GEMs Sphaerochaeta coccoides DSM 17374, a genome-scale metabolic model of Sphaerochaeta coccoides DSM 17374. It holds 3 reactions and 3 genes.
The model file names no subsystems; reactions are grouped by the subsystem or pathway that their identifiers have in BiGG, VMH, KEGG or MetaCyc, so a group may be only a fragment of its pathway.

1. Inositol 2-dehydrogenase (INS2D), EC 1.1.1.18
   Myo-Inositol + Nicotinamide adenine dinucleotide -> H+ + Nicotinamide adenine dinucleotide - reduced + 2-Inosose  (cytosol)
   Genes: WP_013739660.1

2. Pyruvate synthase (POR)
   Coenzyme A + Pyruvate + Ferredoxin (oxidized form 4:2) -> Acetyl-CoA + CO2 + H+ + Ferredoxin (reduced form 4:2)  (cytosol)
   Genes: WP_013740396.1

3. Pyruvate,phosphate dikinase. (PPDK), EC 2.7.9.1
   ATP + Phosphate + Pyruvate -> AMP + H+ + Phosphoenolpyruvate + Diphosphate  (cytosol)
   Genes: WP_013739252.1

Genes: WP_013739660.1, WP_013740396.1, WP_013739252.1